MapMan bin: Lipid metabolism > lipid A biosynthesis > UDP-N-acetylglucosamine O-acyltransferase (LpxA)
Species: Panicum hallii
Database: MapMan bin assignment (PLAZA 5.0)
Identifier: 5.6.1
Parent bin: Lipid metabolism > lipid A biosynthesis

Genes assigned to this bin (1):
- Pahal.5G177100
